# Glyma.06G097900 targets

Organism: Glycine max
Source: PlantRegMap
Method: promoter scan with the factor's binding motif, no further support

Genes with the motif in their promoter (876):
Glyma.01G009600, Glyma.01G012700, Glyma.01G015300, Glyma.01G015900, Glyma.01G023000, Glyma.01G025200, Glyma.01G025500, Glyma.01G032400, Glyma.01G034200, Glyma.01G045600, Glyma.01G046000, Glyma.01G059600, Glyma.01G064000, Glyma.01G065500, Glyma.01G067000, Glyma.01G074700, Glyma.01G076300, Glyma.01G097500, Glyma.01G102600, Glyma.01G111000, Glyma.01G118100, Glyma.01G128100, Glyma.01G133600, Glyma.01G139500, Glyma.01G152100,
Glyma.01G156300, Glyma.01G159400, Glyma.01G164500, Glyma.01G171000, Glyma.01G179500, Glyma.01G189100, Glyma.01G192400, Glyma.01G194500, Glyma.01G196000, Glyma.01G197100, Glyma.01G201200, Glyma.01G213700, Glyma.01G215100, Glyma.01G232700, Glyma.01G237400, Glyma.02G045800, Glyma.02G056700, Glyma.02G057800, Glyma.02G058400, Glyma.02G065300, Glyma.02G076700, Glyma.02G080900, Glyma.02G098700, Glyma.02G110600, Glyma.02G113900,
Glyma.02G121900, Glyma.02G126700, Glyma.02G127300, Glyma.02G128300, Glyma.02G134200, Glyma.02G134400, Glyma.02G137300, Glyma.02G149700, Glyma.02G156100, Glyma.02G160400, Glyma.02G162600, Glyma.02G164700, Glyma.02G181400, Glyma.02G200500, Glyma.02G203700, Glyma.02G208700, Glyma.02G210000, Glyma.02G239600, Glyma.02G250300, Glyma.02G257800, Glyma.02G262500, Glyma.02G265500, Glyma.02G270900, Glyma.02G273500, Glyma.02G277600,
Glyma.02G278200, Glyma.02G281400, Glyma.02G285100, Glyma.02G287000, Glyma.02G294500, Glyma.03G000600, Glyma.03G043200, Glyma.03G046600, Glyma.03G051900, Glyma.03G068000, Glyma.03G076300, Glyma.03G087700, Glyma.03G094700, Glyma.03G103000, Glyma.03G119900, Glyma.03G123200, Glyma.03G124000, Glyma.03G124200, Glyma.03G124400, Glyma.03G127300, Glyma.03G134900, Glyma.03G144300, Glyma.03G145700, Glyma.03G149700, Glyma.03G149800,
Glyma.03G151200, Glyma.03G154600, Glyma.03G156700, Glyma.03G160300, Glyma.03G173400, Glyma.03G180400, Glyma.03G181700, Glyma.03G182600, Glyma.03G185700, Glyma.03G195800, Glyma.03G195900, Glyma.03G197600, Glyma.03G199900, Glyma.03G206400, Glyma.03G212900, Glyma.03G222000, Glyma.03G223400, Glyma.03G228600, Glyma.03G229000, Glyma.03G235100, Glyma.03G248600, Glyma.03G256100, Glyma.03G259700, Glyma.04G015100, Glyma.04G018900,
Glyma.04G044000, Glyma.04G045600, Glyma.04G064500, Glyma.04G074400, Glyma.04G095700, Glyma.04G102600, Glyma.04G106100, Glyma.04G114000, Glyma.04G114900, Glyma.04G122300, Glyma.04G122700, Glyma.04G130600, Glyma.04G142500, Glyma.04G149300, Glyma.04G160500, Glyma.04G163700, Glyma.04G167100, Glyma.04G175400, Glyma.04G176500, Glyma.04G182100, Glyma.04G193800, Glyma.04G194000, Glyma.04G210500, Glyma.05G004500, Glyma.05G006900,
Glyma.05G015900, Glyma.05G017300, Glyma.05G021900, Glyma.05G024200, Glyma.05G028600, Glyma.05G032900, Glyma.05G036400, Glyma.05G045400, Glyma.05G046500, Glyma.05G061400, Glyma.05G074100, Glyma.05G075400, Glyma.05G081700, Glyma.05G124500, Glyma.05G127800, Glyma.05G139300, Glyma.05G144300, Glyma.05G166000, Glyma.05G184800, Glyma.05G190300, Glyma.05G192100, Glyma.05G194700, Glyma.05G196300, Glyma.05G205300, Glyma.05G209200,
Glyma.05G209600, Glyma.05G221200, Glyma.05G229900, Glyma.05G235700, Glyma.05G240000, Glyma.05G240500, Glyma.06G000100, Glyma.06G001100, Glyma.06G008800, Glyma.06G015700, Glyma.06G015900, Glyma.06G023100, Glyma.06G025100, Glyma.06G028100, Glyma.06G041300, Glyma.06G062000, Glyma.06G065900, Glyma.06G068600, Glyma.06G083200, Glyma.06G083300, Glyma.06G094100, Glyma.06G100700, Glyma.06G100900, Glyma.06G108200, Glyma.06G108800,
Glyma.06G131200, Glyma.06G132900, Glyma.06G133100, Glyma.06G148500, Glyma.06G150800, Glyma.06G155500, Glyma.06G158800, Glyma.06G161100, Glyma.06G163800, Glyma.06G164800, Glyma.06G195700, Glyma.06G201700, Glyma.06G202300, Glyma.06G211300, Glyma.06G214800, Glyma.06G215400, Glyma.06G218500, Glyma.06G222200, Glyma.06G222500, Glyma.06G228900, Glyma.06G249600, Glyma.06G259800, Glyma.06G260100, Glyma.06G261500, Glyma.06G269700,
Glyma.06G273300, Glyma.06G290400, Glyma.06G298700, Glyma.06G304200, Glyma.07G009200, Glyma.07G009300, Glyma.07G012000, Glyma.07G013200, Glyma.07G013400, Glyma.07G014300, Glyma.07G020000, Glyma.07G020300, Glyma.07G028500, Glyma.07G036000, Glyma.07G038200, Glyma.07G041100, Glyma.07G046200, Glyma.07G047500, Glyma.07G066500, Glyma.07G086600, Glyma.07G089400, Glyma.07G090900, Glyma.07G092200, Glyma.07G092900, Glyma.07G114500,
Glyma.07G115800, Glyma.07G116400, Glyma.07G129900, Glyma.07G155900, Glyma.07G157900, Glyma.07G164300, Glyma.07G172000, Glyma.07G187400, Glyma.07G191200, Glyma.07G199500, Glyma.07G232900, Glyma.07G235800, Glyma.07G238600, Glyma.07G259200, Glyma.07G264300, Glyma.07G266500, Glyma.07G267100, Glyma.07G272200, Glyma.08G012200, Glyma.08G013600, Glyma.08G014900, Glyma.08G033000, Glyma.08G043100, Glyma.08G047700, Glyma.08G053200,
Glyma.08G054600, Glyma.08G058300, Glyma.08G058600, Glyma.08G065600, Glyma.08G072000, Glyma.08G079600, Glyma.08G102700, Glyma.08G115800, Glyma.08G121100, Glyma.08G128100, Glyma.08G142400, Glyma.08G142800, Glyma.08G144400, Glyma.08G145500, Glyma.08G149400, Glyma.08G157700, Glyma.08G179400, Glyma.08G195200, Glyma.08G195400, Glyma.08G199800, Glyma.08G201600, Glyma.08G203200, Glyma.08G204900, Glyma.08G207000, Glyma.08G207300,
Glyma.08G210700, Glyma.08G216200, Glyma.08G221700, Glyma.08G233700, Glyma.08G234000, Glyma.08G242300, Glyma.08G248700, Glyma.08G252500, Glyma.08G254200, Glyma.08G261800, Glyma.08G266800, Glyma.08G266900, Glyma.08G271000, Glyma.08G273100, Glyma.08G275600, Glyma.08G278500, Glyma.08G283000, Glyma.08G292200, Glyma.08G292800, Glyma.08G300300, Glyma.08G301300, Glyma.08G302500, Glyma.08G304400, Glyma.08G316800, Glyma.08G321800,
Glyma.08G334300, Glyma.08G340200, Glyma.08G357200, Glyma.08G358500, Glyma.08G365300, Glyma.09G005000, Glyma.09G006000, Glyma.09G009400, Glyma.09G009500, Glyma.09G009600, Glyma.09G029900, Glyma.09G030400, Glyma.09G031100, Glyma.09G036100, Glyma.09G039300, Glyma.09G057700, Glyma.09G062300, Glyma.09G066100, Glyma.09G068800, Glyma.09G078600, Glyma.09G103200, Glyma.09G104100, Glyma.09G105200, Glyma.09G105300, Glyma.09G105800,
Glyma.09G111000, Glyma.09G117600, Glyma.09G127700, Glyma.09G136000, Glyma.09G146000, Glyma.09G149400, Glyma.09G149800, Glyma.09G154100, Glyma.09G167600, Glyma.09G169600, Glyma.09G177500, Glyma.09G181100, Glyma.09G183300, Glyma.09G185000, Glyma.09G186400, Glyma.09G190000, Glyma.09G190400, Glyma.09G191300, Glyma.09G196600, Glyma.09G199300, Glyma.09G200600, Glyma.09G204300, Glyma.09G213100, Glyma.09G214400, Glyma.09G216600,
Glyma.09G217300, Glyma.09G217400, Glyma.09G221800, Glyma.09G221900, Glyma.09G226200, Glyma.09G231500, Glyma.09G233100, Glyma.09G235500, Glyma.09G240600, Glyma.09G251400, Glyma.09G254600, Glyma.09G264300, Glyma.09G264600, Glyma.09G268800, Glyma.09G275900, Glyma.09G283800, Glyma.10G005400, Glyma.10G011500, Glyma.10G023700, Glyma.10G037300, Glyma.10G054400, Glyma.10G069100, Glyma.10G072200, Glyma.10G080300, Glyma.10G081000,
Glyma.10G083800, Glyma.10G087300, Glyma.10G088500, Glyma.10G090200, Glyma.10G090600, Glyma.10G107500, Glyma.10G109500, Glyma.10G113200, Glyma.10G114600, Glyma.10G115200, Glyma.10G115300, Glyma.10G115400, Glyma.10G115500, Glyma.10G115700, Glyma.10G115900, Glyma.10G116200, Glyma.10G122900, Glyma.10G127200, Glyma.10G132500, Glyma.10G138900, Glyma.10G145300, Glyma.10G145900, Glyma.10G151500, Glyma.10G163300, Glyma.10G166400,
Glyma.10G167700, Glyma.10G176100, Glyma.10G178800, Glyma.10G181900, Glyma.10G184300, Glyma.10G186000, Glyma.10G193500, Glyma.10G206700, Glyma.10G211400, Glyma.10G213300, Glyma.10G225000, Glyma.10G234800, Glyma.10G236100, Glyma.10G244100, Glyma.10G250100, Glyma.10G269200, Glyma.10G272500, Glyma.10G279900, Glyma.10G283100, Glyma.11G004800, Glyma.11G014500, Glyma.11G030200, Glyma.11G033200, Glyma.11G033600, Glyma.11G033700,
Glyma.11G044500, Glyma.11G044600, Glyma.11G047400, Glyma.11G051600, Glyma.11G053300, Glyma.11G065300, Glyma.11G079100, Glyma.11G080300, Glyma.11G090200, Glyma.11G095700, Glyma.11G101300, Glyma.11G101400, Glyma.11G105500, Glyma.11G105900, Glyma.11G111100, Glyma.11G111400, Glyma.11G125400, Glyma.11G141600, Glyma.11G141800, Glyma.11G149900, Glyma.11G179000, Glyma.11G180700, Glyma.11G187000, Glyma.11G191000, Glyma.11G205800,
Glyma.11G208900, Glyma.11G216300, Glyma.11G232900, Glyma.11G241300, Glyma.11G242700, Glyma.11G244300, Glyma.11G246500, Glyma.11G247100, Glyma.11G252300, Glyma.11G253100, Glyma.11G254300, Glyma.12G011700, Glyma.12G013400, Glyma.12G014300, Glyma.12G015400, Glyma.12G027200, Glyma.12G030800, Glyma.12G032500, Glyma.12G037400, Glyma.12G039400, Glyma.12G050700, Glyma.12G056000, Glyma.12G083000, Glyma.12G083300, Glyma.12G087700,
Glyma.12G091000, Glyma.12G094200, Glyma.12G102500, Glyma.12G108600, Glyma.12G114800, Glyma.12G119000, Glyma.12G122200, Glyma.12G137500, Glyma.12G140500, Glyma.12G148100, Glyma.12G151800, Glyma.12G152900, Glyma.12G165000, Glyma.12G165100, Glyma.12G176500, Glyma.12G189100, Glyma.12G190000, Glyma.12G194100, Glyma.12G201800, Glyma.12G204600, Glyma.12G207700, Glyma.12G209100, Glyma.12G215600, Glyma.12G236100, Glyma.12G240100,
Glyma.13G002900, Glyma.13G010300, Glyma.13G010500, Glyma.13G038200, Glyma.13G040700, Glyma.13G053200, Glyma.13G061700, Glyma.13G064900, Glyma.13G066800, Glyma.13G069000, Glyma.13G071900, Glyma.13G083100, Glyma.13G108900, Glyma.13G130900, Glyma.13G136500, Glyma.13G141500, Glyma.13G144400, Glyma.13G152400, Glyma.13G154400, Glyma.13G159500, Glyma.13G173100, Glyma.13G176900, Glyma.13G192700, Glyma.13G201800, Glyma.13G205700,
Glyma.13G214300, Glyma.13G217200, Glyma.13G222300, Glyma.13G233200, Glyma.13G236600, Glyma.13G250400, Glyma.13G259800, Glyma.13G264800, Glyma.13G265400, Glyma.13G272500, Glyma.13G293600, Glyma.13G303700, Glyma.13G306300, Glyma.13G309700, Glyma.13G310600, Glyma.13G311600, Glyma.13G333600, Glyma.13G337300, Glyma.13G339000, Glyma.13G361000, Glyma.14G018700, Glyma.14G025300, Glyma.14G029700, Glyma.14G031700, Glyma.14G032500,
Glyma.14G033600, Glyma.14G034100, Glyma.14G034600, Glyma.14G037100, Glyma.14G038700, Glyma.14G039100, Glyma.14G048000, Glyma.14G056800, Glyma.14G066400, Glyma.14G075600, Glyma.14G088200, Glyma.14G089500, Glyma.14G092600, Glyma.14G113400, Glyma.14G116900, Glyma.14G121200, Glyma.14G131400, Glyma.14G132300, Glyma.14G146300, Glyma.14G146500, Glyma.14G146900, Glyma.14G147000, Glyma.14G162700, Glyma.14G169900, Glyma.14G170500,
Glyma.14G189400, Glyma.14G189800, Glyma.14G203200, Glyma.14G206000, Glyma.14G208500, Glyma.14G218100, Glyma.15G011300, Glyma.15G012900, Glyma.15G013900, Glyma.15G020100, Glyma.15G022800, Glyma.15G024800, Glyma.15G030600, Glyma.15G032300, Glyma.15G032600, Glyma.15G035300, Glyma.15G043200, Glyma.15G044500, Glyma.15G048100, Glyma.15G049600, Glyma.15G055600, Glyma.15G066100, Glyma.15G086500, Glyma.15G098900, Glyma.15G103700,
Glyma.15G130700, Glyma.15G130800, Glyma.15G137300, Glyma.15G138200, Glyma.15G141000, Glyma.15G141600, Glyma.15G162000, Glyma.15G165300, Glyma.15G168700, Glyma.15G183300, Glyma.15G187900, Glyma.15G188000, Glyma.15G199500, Glyma.15G208100, Glyma.15G219300, Glyma.15G221900, Glyma.15G222200, Glyma.15G242700, Glyma.15G249800, Glyma.15G258700, Glyma.15G261800, Glyma.15G264300, Glyma.15G268400, Glyma.16G000700, Glyma.16G006800,
Glyma.16G022400, Glyma.16G028800, Glyma.16G037700, Glyma.16G040200, Glyma.16G045300, Glyma.16G056300, Glyma.16G062100, Glyma.16G070200, Glyma.16G076100, Glyma.16G081400, Glyma.16G083900, Glyma.16G094000, Glyma.16G099000, Glyma.16G099100, Glyma.16G105000, Glyma.16G107900, Glyma.16G110100, Glyma.16G111400, Glyma.16G118200, Glyma.16G122500, Glyma.16G128600, Glyma.16G128700, Glyma.16G149900, Glyma.16G152700, Glyma.16G154000,
Glyma.16G159000, Glyma.16G181500, Glyma.16G183300, Glyma.16G190500, Glyma.16G191000, Glyma.16G191800, Glyma.16G196100, Glyma.16G202100, Glyma.16G202400, Glyma.16G204400, Glyma.16G207300, Glyma.16G219200, Glyma.17G000300, Glyma.17G002100, Glyma.17G003400, Glyma.17G005100, Glyma.17G013400, Glyma.17G017300, Glyma.17G026200, Glyma.17G026300, Glyma.17G029600, Glyma.17G033300, Glyma.17G052800, Glyma.17G062000, Glyma.17G066200,
Glyma.17G070400, Glyma.17G075700, Glyma.17G085300, Glyma.17G098200, Glyma.17G100400, Glyma.17G103100, Glyma.17G114200, Glyma.17G135900, Glyma.17G137200, Glyma.17G139600, Glyma.17G143200, Glyma.17G157100, Glyma.17G159400, Glyma.17G178200, Glyma.17G190700, Glyma.17G203400, Glyma.17G213600, Glyma.17G213700, Glyma.17G230900, Glyma.17G231400, Glyma.17G238600, Glyma.17G244800, Glyma.17G245600, Glyma.17G254300, Glyma.17G255000,
Glyma.17G256100, Glyma.17G258400, Glyma.17G260400, Glyma.18G010600, Glyma.18G014800, Glyma.18G015500, Glyma.18G019500, Glyma.18G030500, Glyma.18G033500, Glyma.18G037600, Glyma.18G041900, Glyma.18G042700, Glyma.18G063000, Glyma.18G064300, Glyma.18G078400, Glyma.18G096300, Glyma.18G099100, Glyma.18G103000, Glyma.18G103900, Glyma.18G111800, Glyma.18G112000, Glyma.18G119100, Glyma.18G129700, Glyma.18G150600, Glyma.18G159900,
Glyma.18G167300, Glyma.18G167500, Glyma.18G170400, Glyma.18G174800, Glyma.18G176400, Glyma.18G179400, Glyma.18G180500, Glyma.18G182200, Glyma.18G182300, Glyma.18G205200, Glyma.18G206300, Glyma.18G209700, Glyma.18G213400, Glyma.18G214700, Glyma.18G216100, Glyma.18G216400, Glyma.18G230500, Glyma.18G230800, Glyma.18G239900, Glyma.18G249500, Glyma.18G251200, Glyma.18G251700, Glyma.18G253100, Glyma.18G253200, Glyma.18G257600,
Glyma.18G261500, Glyma.18G264600, Glyma.18G265200, Glyma.18G269700, Glyma.18G272800, Glyma.18G281200, Glyma.18G283300, Glyma.18G283400, Glyma.18G288400, Glyma.18G288900, Glyma.18G296900, Glyma.18G300600, Glyma.18G300700, Glyma.18G302000, Glyma.19G005000, Glyma.19G006100, Glyma.19G008100, Glyma.19G016000, Glyma.19G017700, Glyma.19G026300, Glyma.19G038400, Glyma.19G044100, Glyma.19G055200, Glyma.19G061200, Glyma.19G074400,
Glyma.19G074500, Glyma.19G075700, Glyma.19G075800, Glyma.19G082500, Glyma.19G083400, Glyma.19G088800, Glyma.19G091400, Glyma.19G106400, Glyma.19G114900, Glyma.19G124200, Glyma.19G127200, Glyma.19G127300, Glyma.19G137500, Glyma.19G142600, Glyma.19G143900, Glyma.19G153700, Glyma.19G161000, Glyma.19G166900, Glyma.19G168300, Glyma.19G172500, Glyma.19G174300, Glyma.19G182300, Glyma.19G193900, Glyma.19G195500, Glyma.19G197500,
Glyma.19G206100, Glyma.19G209800, Glyma.19G216400, Glyma.19G217600, Glyma.19G225900, Glyma.19G227300, Glyma.19G232800, Glyma.19G233100, Glyma.19G237900, Glyma.19G239600, Glyma.19G243400, Glyma.19G252100, Glyma.19G257200, Glyma.19G260400, Glyma.19G261600, Glyma.20G004300, Glyma.20G014900, Glyma.20G036900, Glyma.20G040200, Glyma.20G044800, Glyma.20G048500, Glyma.20G058500, Glyma.20G064300, Glyma.20G064800, Glyma.20G090700,
Glyma.20G093800, Glyma.20G094500, Glyma.20G106600, Glyma.20G118300, Glyma.20G122000, Glyma.20G127600, Glyma.20G133900, Glyma.20G140800, Glyma.20G162400, Glyma.20G175200, Glyma.20G186500, Glyma.20G204200, Glyma.20G212500, Glyma.20G225900, Glyma.20G227300, Glyma.20G236700, Glyma.20G236900, Glyma.20G246000, Glyma.20G246900, Glyma.U009700, Glyma.U015700, Glyma.U019500, Glyma.U033600, Glyma.U040900, Glyma.U041400,
Glyma.U043500
